EMBL GEMs Aureimonas phyllosphaerae L9 753 KACC 16231 DSM 25026: Transport
Organism: Aureimonas phyllosphaerae L9 753 KACC 16231 DSM 25026
78 reactions and 83 genes.
The model file names no subsystems; reactions are grouped by the subsystem or pathway that their identifiers have in BiGG, VMH, KEGG or MetaCyc, so a group may be only a fragment of its pathway.

1. 2 Phosphoglycolate transport inout via proton symport (2PGLYCt6)
   H+ [extracellular space] + 2-Phosphoglycolate [extracellular space] <=> 2-Phosphoglycolate [cytosol] + H+ [cytosol]

2. 3  AMP transport inout via proton symport (3AMPt6)
   3'-AMP [extracellular space] + H+ [extracellular space] <=> H+ [cytosol] + 3'-AMP [cytosol]

3. 3  CMP transport in via proton symport (3CMPt6)
   3'-cmp [extracellular space] + H+ [extracellular space] <=> H+ [cytosol] + 3'-cmp [cytosol]

4. Guanosine 3  phsophate transport inout via proton symport (3GMPt6)
   3'-GMP [extracellular space] + H+ [extracellular space] <=> H+ [cytosol] + 3'-GMP [cytosol]

5. 3  UMP transport in via proton symport (3UMPt6)
   3'-UMP [extracellular space] + H+ [extracellular space] <=> H+ [cytosol] + 3'-UMP [cytosol]

6. 4-hydroxy-L-threonine transport (4HTHRtex)
   4-Hydroxy-L-threonine [extracellular space] <=> 4-Hydroxy-L-threonine [periplasm]
   Genes: WP_090960369.1

7. L arabinitol transport via passive diffusion (ABTt_1)
   L Arabinitol [extracellular space] <=> L Arabinitol [cytosol]

8. L-alanine transport via ABC system (ALAabc)
   ATP [cytosol] + H2O [cytosol] + L-Alanine [extracellular space] => ADP [cytosol] + L-Alanine [cytosol] + H+ [cytosol] + Phosphate [cytosol]
   Genes: WP_090962665.1 and WP_090962674.1 and WP_090962747.1 and WP_090962749.1 and WP_090962751.1

9. L-arabinose transport via ABC system (ARBabc), EC 3.6.3.17
   ATP [cytosol] + H2O [cytosol] + L-Arabinose [extracellular space] => ADP [cytosol] + L-Arabinose [cytosol] + H+ [cytosol] + Phosphate [cytosol]
   Genes: WP_090960257.1

10. L aspartate reversible transport via proton symport (ASPt2r)
   L-Aspartate [extracellular space] + H+ [extracellular space] <=> L-Aspartate [cytosol] + H+ [cytosol]
   Genes: WP_090965162.1

11. Butanesulfonate transport via ABC system (BUTSabc)
   ATP [cytosol] + H2O [cytosol] + Butanesulfonate [extracellular space] => ADP [cytosol] + H+ [cytosol] + Phosphate [cytosol] + Butanesulfonate [cytosol]

12. Cadminum transport out via antiport (CD2t4)
   Cadmium [cytosol] + H+ [extracellular space] + Potassium [extracellular space] => H+ [cytosol] + Potassium [cytosol] + Cadmium [extracellular space]

13. Choline sulfate transport in via ABC system (CHOLSabc_1)
   ATP [cytosol] + H2O [cytosol] + Choline sulfate [extracellular space] => ADP [cytosol] + H+ [cytosol] + Phosphate [cytosol] + Choline sulfate [cytosol]

14. Citrate transport in via Ca complex (CITt14)
   Calcium [extracellular space] + Citrate [extracellular space] + H+ [extracellular space] => Calcium [cytosol] + Citrate [cytosol] + H+ [cytosol]
   Genes: WP_090965676.1

15. COAt
   CoA [extracellular space] <=> CoA [cytosol]

16. Cobalt (Co+2) transport via diffusion (extracellular to cytoplasm) (COBALTt5)
   Co2+ [cytosol] <=> Co2+ [extracellular space]
   Genes: WP_090965941.1

17. Chromate transport out via proton antiport (CRO4t3)
   H+ [extracellular space] + Chromate [cytosol] => H+ [cytosol] + Chromate [extracellular space]

18. Copper export via ATPase (Cut1), EC 3.6.3.4
   ATP [cytosol] + Cu2+ [cytosol] + H2O [cytosol] => ADP [cytosol] + H+ [cytosol] + Phosphate [cytosol] + Cu2+ [extracellular space]
   Genes: WP_061934867.1

19. Diacetyl transport out via proton antiport (DACTt3)
   H+ [extracellular space] + Diacetyl [cytosol] => H+ [cytosol] + Diacetyl [extracellular space]

20. Dodecanoate transport via proton symport (DDCAt2pp)
   Dodecanoate (n-C12:0) [periplasm] + H+ [periplasm] => Dodecanoate (n-C12:0) [cytosol] + H+ [cytosol]
   Genes: WP_090964974.1

21. Dextrin transport in via proton symport (DEXTRINt2)
   H+ [extracellular space] + Dextrin [extracellular space] => H+ [cytosol] + Dextrin [cytosol]

22. 1-deoxy-d-xyluose transport (DXYLUDtex)
   1-deoxy-D-xylulose [extracellular space] <=> 1-deoxy-D-xylulose [periplasm]
   Genes: WP_090960369.1

23. Ethanesulfonate transport via ABC system (ETHSabc)
   ATP [cytosol] + H2O [cytosol] + Ethanesulfonate [extracellular space] => ADP [cytosol] + H+ [cytosol] + Phosphate [cytosol] + Ethanesulfonate [cytosol]

24. Iron (II) transport via ABC system (FE2abc)
   ATP [cytosol] + H2O [cytosol] + Fe2+ [extracellular space] => ADP [cytosol] + Fe2+ [cytosol] + H+ [cytosol] + Phosphate [cytosol]
   Genes: WP_090961058.1 or WP_090961429.1

25. Iron (III) transport via ABC system (FE3abc), EC 3.6.3.30
   ATP [cytosol] + H2O [cytosol] + Fe3+ [extracellular space] => ADP [cytosol] + Fe3+ [cytosol] + H+ [cytosol] + Phosphate [cytosol]
   Genes: WP_090961058.1

26. Ferric iron uptake, plasma membrane (FE3t)
   Fe3+ [extracellular space] => Fe3+ [cytosol]
   Genes: WP_090965540.1 and WP_090965542.1 and WP_090965608.1

27. Folate transport via proton simport (FOLt)
   H+ [extracellular space] + Folate [extracellular space] <=> H+ [cytosol] + Folate [cytosol]

28. D-fructose transport via PEP:Pyr PTS (FRUpts)
   Phosphoenolpyruvate [cytosol] + D-Fructose [extracellular space] => D-Fructose 1-phosphate [cytosol] + Pyruvate [cytosol]
   Genes: WP_090963873.1

29. D-galactonate transport via proton symport, reversible (GALCTNt2r)
   D-Galactonate [extracellular space] + H+ [extracellular space] <=> D-Galactonate [cytosol] + H+ [cytosol]
   Genes: WP_090966744.1

30. Galactarate transport in via proton symport (GALCTRt2)
   H+ [extracellular space] + D Galactarate [extracellular space] => H+ [cytosol] + D Galactarate [cytosol]
   Genes: WP_090966744.1

31. Galactitol transport via PEP:Pyr PTS (GALTpts)
   Phosphoenolpyruvate [cytosol] + Galactitol [extracellular space] => Galactitol 1-phosphate [cytosol] + Pyruvate [cytosol]

32. D-galacturonate transport via proton symport, reversible (GALURt2r)
   D-Galacturonate [extracellular space] + H+ [extracellular space] <=> D-Galacturonate [cytosol] + H+ [cytosol]
   Genes: WP_090966744.1

33. D-glucose transport via ABC system (GLCabc), EC 3.6.3.17
   ATP [cytosol] + H2O [cytosol] + D-Glucose [extracellular space] => ADP [cytosol] + D-Glucose [cytosol] + H+ [cytosol] + Phosphate [cytosol]
   Genes: WP_090958019.1 and WP_090958021.1 and WP_090960739.1

34. D-glucuronate transport via proton symport, reversible (GLCURt2r)
   D-Glucuronate [extracellular space] + H+ [extracellular space] <=> D-Glucuronate [cytosol] + H+ [cytosol]
   Genes: WP_090966744.1

35. L-glutamate transport via ABC system (GLUabc), EC 3.6.3.21
   ATP [cytosol] + H2O [cytosol] + L-Glutamate [extracellular space] => ADP [cytosol] + L-Glutamate [cytosol] + H+ [cytosol] + Phosphate [cytosol]
   Genes: WP_055893141.1 and WP_090963721.1

36. L glutamate transport via proton symport  reversible (GLUt2r)
   L-Glutamate [extracellular space] + H+ [extracellular space] <=> L-Glutamate [cytosol] + H+ [cytosol]
   Genes: WP_090965162.1

37. Glycine transport via ABC system (GLYabcpp)
   ATP [cytosol] + H2O [cytosol] + Glycine [periplasm] => ADP [cytosol] + Glycine [cytosol] + H+ [cytosol] + Phosphate [cytosol]
   Genes: (WP_090965995.1 and WP_090965997.1 and WP_090965999.1 and WP_090966001.1) or (WP_090959529.1 and WP_090959532.1 and WP_090959535.1 and WP_090959538.1 and WP_090959543.1)

38. Glycine betaine transport via proton symport, reversible (GLYBt2r)
   Glycine betaine [extracellular space] + H+ [extracellular space] <=> Glycine betaine [cytosol] + H+ [cytosol]

39. Sn-Glycerol 3-phosphate transport via ABC system (GLYC3Pabc), EC 3.6.3.20
   ATP [cytosol] + H2O [cytosol] + Glycerol 3-phosphate [extracellular space] => ADP [cytosol] + Glycerol 3-phosphate [cytosol] + H+ [cytosol] + Phosphate [cytosol]
   Genes: (WP_090965464.1 and WP_090966347.1 and WP_090966349.1) or (WP_090960739.1 and WP_090960742.1 and WP_090960744.1 and WP_090960747.1)

40. Hexanesulfonate transport via ABC system (HEXSabc)
   ATP [cytosol] + H2O [cytosol] + Hexanesulfonate [extracellular space] => ADP [cytosol] + H+ [cytosol] + Phosphate [cytosol] + Hexanesulfonate [cytosol]

41. Mercury transport (HGt)
   Hg2+ [extracellular space] <=> Hg2+ [cytosol]

42. L-isoleucine transport via ABC system (ILEabc)
   ATP [cytosol] + H2O [cytosol] + L-Isoleucine [extracellular space] => ADP [cytosol] + H+ [cytosol] + L-Isoleucine [cytosol] + Phosphate [cytosol]
   Genes: WP_090962665.1 and WP_090962674.1 and WP_090962747.1 and WP_090962749.1 and WP_090962751.1

43. Isethionate transport via ABC system (ISTNTabc)
   ATP [cytosol] + H2O [cytosol] + Isethionate [extracellular space] => ADP [cytosol] + H+ [cytosol] + Phosphate [cytosol] + Isethionate [cytosol]

44. Potassium ABC transporter (Kabc), EC 3.6.3.12
   ATP [cytosol] + H2O [cytosol] + Potassium [extracellular space] => ADP [cytosol] + H+ [cytosol] + Potassium [cytosol] + Phosphate [cytosol]
   Genes: WP_090965217.1 and WP_090965219.1 and WP_090965221.1

45. L-leucine transport via ABC system (LEUabc)
   ATP [cytosol] + H2O [cytosol] + L-Leucine [extracellular space] => ADP [cytosol] + H+ [cytosol] + L-Leucine [cytosol] + Phosphate [cytosol]
   Genes: WP_090962665.1 and WP_090962674.1 and WP_090962747.1 and WP_090962749.1 and WP_090962751.1

46. L lysine transport out via proton antiport reversible (LYSt3r)
   L-Lysine [cytosol] + H+ [extracellular space] => H+ [cytosol] + L-Lysine [extracellular space]
   Genes: WP_090961593.1

47. Maltose transport via ABC system (MALTabc), EC 3.6.3.19
   ATP [cytosol] + H2O [cytosol] + Maltose [extracellular space] => ADP [cytosol] + H+ [cytosol] + Maltose [cytosol] + Phosphate [cytosol]
   Genes: (WP_090958019.1 and WP_090958021.1 and WP_090960739.1) or (WP_090965261.1 and WP_090965344.1 and WP_090966025.1)

48. MALTHPabc
   ATP [cytosol] + H2O [cytosol] + Maltoheptaose [extracellular space] => ADP [cytosol] + H+ [cytosol] + Maltoheptaose [cytosol] + Phosphate [cytosol]
   Genes: WP_090958019.1 and WP_090958021.1 and WP_090960739.1

49. Malate transport via diffusion (periplasm to cytosol) (MALtpp)
   H+ [periplasm] + L-Malate [periplasm] <=> H+ [cytosol] + L-Malate [cytosol]

50. L-methionine transport via ABC system (METabc)
   ATP [cytosol] + H2O [cytosol] + L-Methionine [extracellular space] => ADP [cytosol] + H+ [cytosol] + L-Methionine [cytosol] + Phosphate [cytosol]
   Genes: WP_090963189.1 and WP_090963193.1 and WP_090965385.1

51. Magnesium transport in/out via permease (no H+) (MGt5)
   Magnesium [extracellular space] => Magnesium [cytosol]
   Genes: WP_090965941.1

52. Manganese transport via ABC system (MNabc), EC 3.6.3.35
   ATP [cytosol] + H2O [cytosol] + Mn2+ [extracellular space] => ADP [cytosol] + H+ [cytosol] + Mn2+ [cytosol] + Phosphate [cytosol]
   Genes: WP_090958896.1

53. Manganese transport in via proton symport (MNt2)
   H+ [extracellular space] + Mn2+ [extracellular space] => H+ [cytosol] + Mn2+ [cytosol]
   Genes: WP_061934846.1

54. Nickel transport via ABC system (NIabc), EC 3.6.3.24
   ATP [cytosol] + H2O [cytosol] + Nickel [extracellular space] => ADP [cytosol] + H+ [cytosol] + Nickel [cytosol] + Phosphate [cytosol]

55. O-antigen unit (O5) translocase (OAO5t3pp)
   H+ [periplasm] + Undecaprenyl diphosphate galactose-rhamnose-mannose-abequose-acetyl [cytosol] => H+ [cytosol] + Undecaprenyl diphosphate galactose-rhamnose-mannose-abequose-acetyl [periplasm]

56. O-antigen unit (O5) translocase (OAO5t3ex)
   Undecaprenyl diphosphate galactose-rhamnose-mannose-abequose-acetyl [periplasm] => Undecaprenyl diphosphate galactose-rhamnose-mannose-abequose-acetyl [extracellular space]

57. Phosphate transport via ABC system (PIabc), EC 3.6.3.27
   ATP [cytosol] + H2O [cytosol] + Phosphate [extracellular space] => ADP [cytosol] + H+ [cytosol] + 2 Phosphate [cytosol]
   Genes: WP_090961733.1 or (WP_090961733.1 and WP_090961735.1 and WP_090961738.1 and WP_090961741.1)

58. Phosphate transport in/out via three Na+ symporter (PIt7)
   3 Sodium [extracellular space] + Phosphate [extracellular space] => 3 Sodium [cytosol] + Phosphate [cytosol]
   Genes: WP_090966635.1

59. Putrescine transport via ABC system (PTRCabc), EC 3.6.3.31
   ATP [cytosol] + H2O [cytosol] + Putrescine [extracellular space] => ADP [cytosol] + H+ [cytosol] + Phosphate [cytosol] + Putrescine [cytosol]
   Genes: WP_090962918.1 and WP_090962919.1 and WP_090962920.1 and WP_090962921.1

60. Agmatine/putrescine antiporter (periplasm) (AGMPTRCtpp)
   Putrescine [cytosol] + Agmatine [periplasm] <=> Agmatine [cytosol] + Putrescine [periplasm]

61. D-ribose transport via ABC system (RIBabc), EC 3.6.3.17
   ATP [cytosol] + H2O [cytosol] + D-Ribose [extracellular space] => ADP [cytosol] + H+ [cytosol] + Phosphate [cytosol] + D-Ribose [cytosol]
   Genes: (WP_090958019.1 and WP_090958021.1 and WP_090960739.1) or (WP_090964102.1 and WP_090964727.1 and WP_090965659.1) or (WP_090965550.1 and WP_090965552.1 and WP_090965612.1 and WP_090965614.1)

62. L-rhamnose transport (ATP-dependent) (RMNabc)
   ATP [cytosol] + H2O [cytosol] + L-Rhamnose [extracellular space] => ADP [cytosol] + H+ [cytosol] + Phosphate [cytosol] + L-Rhamnose [cytosol]
   Genes: WP_090958724.1 and WP_090958726.1 and WP_090961384.1 and WP_090961387.1 and WP_090961390.1

63. L-serine transport via ABC system (periplasm) (SERabcpp)
   ATP [cytosol] + H2O [cytosol] + L-Serine [periplasm] => ADP [cytosol] + H+ [cytosol] + Phosphate [cytosol] + L-Serine [cytosol]
   Genes: WP_090959529.1 and WP_090959532.1 and WP_090959535.1 and WP_090959538.1 and WP_090959543.1

64. SKMt2
   H+ [extracellular space] + Shikimate [extracellular space] <=> H+ [cytosol] + Shikimate [cytosol]
   Genes: WP_090960585.1

65. Sulfate transport in via proton symport (SO4t2)
   H+ [extracellular space] + Sulfate [extracellular space] => H+ [cytosol] + Sulfate [cytosol]
   Genes: WP_090959113.1

66. Sulfur diffusion (St)
   Sulfur [extracellular space] <=> Sulfur [cytosol]
   Genes: none (spontaneous)

67. Sulfoacetate transport via ABC system (SULAabc)
   ATP [cytosol] + H2O [cytosol] + Sulfoacetate [extracellular space] => ADP [cytosol] + H+ [cytosol] + Phosphate [cytosol] + Sulfoacetate [cytosol]

68. Tartrate/succinate antiporter (TARTRt7)
   Succinate [cytosol] + L-tartrate [extracellular space] <=> L-tartrate [cytosol] + Succinate [extracellular space]

69. Thiamine transport via ABC system (THMabc)
   ATP [cytosol] + H2O [cytosol] + Thiamin [extracellular space] => ADP [cytosol] + H+ [cytosol] + Phosphate [cytosol] + Thiamin [cytosol]
   Genes: WP_090966575.1 and WP_090966577.1 and WP_090966579.1

70. Trehalose  transport via ABC system (TREabc)
   ATP [cytosol] + H2O [cytosol] + Trehalose [extracellular space] => ADP [cytosol] + H+ [cytosol] + Phosphate [cytosol] + Trehalose [cytosol]
   Genes: WP_090958019.1 and WP_090958021.1 and WP_090960739.1

71. Tetradecanoate transport via proton symport (TTDCAt2pp)
   H+ [periplasm] + Tetradecanoate (n-C14:0) [periplasm] => H+ [cytosol] + Tetradecanoate (n-C14:0) [cytosol]
   Genes: WP_090964974.1

72. L-valine transport via ABC system (VALabc)
   ATP [cytosol] + H2O [cytosol] + L-Valine [extracellular space] => ADP [cytosol] + H+ [cytosol] + Phosphate [cytosol] + L-Valine [cytosol]
   Genes: WP_090962665.1 and WP_090962674.1 and WP_090962747.1 and WP_090962749.1 and WP_090962751.1

73. D-xylose transport via ABC system (XYLabc)
   ATP [cytosol] + H2O [cytosol] + D-Xylose [extracellular space] => ADP [cytosol] + H+ [cytosol] + Phosphate [cytosol] + D-Xylose [cytosol]
   Genes: (WP_090958019.1 and WP_090958021.1 and WP_090960739.1) or (WP_090958846.1 and WP_090964045.1 and WP_090964191.1) or (WP_090960908.1 and WP_090964073.1 and WP_090964102.1) or (WP_090958724.1 and WP_090958726.1 and WP_090961384.1 and WP_090961387.1 and WP_090961390.1)

74. Zinc transport via ABC system (ZNabc), EC 3.6.3.5
   ATP [cytosol] + H2O [cytosol] + Zinc [extracellular space] => ADP [cytosol] + H+ [cytosol] + Phosphate [cytosol] + Zinc [cytosol]
   Genes: WP_090958896.1

75. Butanediol transport inout via proton symport (BTDt6_RR)
   H+ [extracellular space] + R R 2 3 Butanediol [extracellular space] => H+ [cytosol] + R R 2 3 Butanediol [cytosol]

76. R R  butanediol transport (BTDt_RR)
   R R 2 3 Butanediol [cytosol] <=> R R 2 3 Butanediol [extracellular space]

77. Formate transport in via proton symport (FORt2)
   Formate [extracellular space] + H+ [extracellular space] => Formate [cytosol] + H+ [cytosol]
   Genes: WP_090963323.1

78. Formate transport via diffusion (FORti)
   Formate [cytosol] => Formate [extracellular space]
   Genes: WP_090963323.1